UDP-alpha-D-glucuronate biosynthesis in Aquabacterium commune

Class: Nucleotide-sugar biosynthesis. Proteins placed by automatic annotation (unreviewed entries).

Sub-pathway: UDP-alpha-D-glucuronate from UDP-alpha-D-glucose
Step 1 of 1: UDP-glucose 6-dehydrogenase (EC 1.1.1.22). Genes: EV672_101720 (A0A4V3CX18)
  UDP-alpha-D-glucose + 2 NAD(+) + H2O = UDP-alpha-D-glucuronate + 2 NADH + 3 H(+) [RHEA:23596]
